Organism: Oceanihabitans IOP 32, genome GCF_009498295.1 (Bacteroidota); 4 of 10 orthologous groups of one pathway present.

- AcoB, Pyruvate/2-oxoglutarate/acetoin dehydrogenase complex, dehydrogenase (E1) component, beta subunit (COG0022; EC 1.2.4.1): FEZ18_RS00675 (WP_153266528.1, 803 aa), FEZ18_RS01235 (WP_153269018.1, 659 aa), FEZ18_RS09780 (WP_153268133.1, 325 aa)
- AceF, Pyruvate/2-oxoglutarate dehydrogenase complex, dihydrolipoamide acyltransferase (E2) component (COG0508; EC 2.3.1.12): FEZ18_RS05515 (WP_153267383.1, 403 aa), FEZ18_RS08825 (WP_153267968.1, 548 aa), FEZ18_RS10650 (WP_153268300.1, 438 aa)
- AcoA, TPP-dependent pyruvate or acetoin dehydrogenase subunit alpha (COG1071; EC 1.2.4.1): FEZ18_RS00675 (WP_153266528.1, 803 aa), FEZ18_RS01235 (WP_153269018.1, 659 aa), FEZ18_RS08830 (WP_153267969.1, 332 aa)
- PflD, Pyruvate-formate lyase (COG1882; EC 2.3.1.54): FEZ18_RS02860 (WP_317164449.1, 744 aa), FEZ18_RS06860 (WP_228122896.1, 817 aa)
Not found in this genome: PorA (COG0674), PorB (COG1013), PorG (COG1014), PorD (COG1144), AceE (COG2609), PDC1 (COG3961)

Pathway or system: Pyruvate oxidation.
